ABC transporters - Hydrogenibacillus sp. N12
KEGG pathway hyi02010
Organism: Hydrogenibacillus sp. N12 (Prokaryotes > Bacteria > Bacilli > Hydrogenibacillus)
Projected from a reference pathway through KEGG orthologs, so not all of it need apply to this organism.
Class: Environmental Information Processing > Membrane transport

[Interactions and regulation (reference wiring, genes placed by orthology)]
Sulfate/Thiosulfate is linked to the complex of K2M58_09075 [cysA] + cysW + cysT (relation type not given).
Orthophosphate is linked to the complex of pstB + pstA + pstC + K2M58_00065 [pstS]/K2M58_10195 [pstS] (relation type not given).
Tungstate is linked to the complex of K2M58_08280 [tupC] + K2M58_08285 [tupB] + K2M58_08290 [tupA] (relation type not given).
L-Glutamine is linked to the complex of K2M58_09305 [glnQ] + K2M58_09310 [glnP] (relation type not given).
Orthophosphoric monoester is linked to the complex of phnC + phnE + phnD/K2M58_11285 [phnD] (relation type not given).
Alkanesulfonate is linked to the complex of K2M58_11705 [ssuB] + K2M58_11710 [ssuC] + K2M58_11715 [ssuA] (relation type not given).
L-Aspartate/L-Glutamate/L-Glutamine is linked to the complex of K2M58_09875 [peb1A] + K2M58_09880 [peb1B]/K2M58_09885 [peb1B] + K2M58_09870 [peb1C] (relation type not given).
Spermidine/Putrescine is linked to the complex of K2M58_01000 [potA]/K2M58_03720 [potA] + K2M58_01005 [potB] + K2M58_01010 [potC] + K2M58_01015 [potD] (relation type not given).
Fe3+ is linked to the complex of K2M58_11805 [afuC] + K2M58_03715 [afuB]/K2M58_11800 [afuB] + K2M58_03710 [afuA]/K2M58_11790 [afuA] (relation type not given).
Molybdate is linked to the complex of K2M58_07950 [modC] + modB + modA (relation type not given).
Lipoprotein is linked to K2M58_00315 [lolD] (relation type not given).
Maltose/Maltodextrin is linked to ugpC/K2M58_02700 [msmX] (relation type not given).
Galactose oligosaccharide/Cyclomaltodextrin/Maltodextrin is linked to ugpC/K2M58_02700 [msmX] (relation type not given).
L-Valine/L-Leucine/L-Isoleucine is linked to the complex of K2M58_01755 [livF] group (K2M58_01755 [livF], K2M58_03185 [livF], K2M58_06355 [livF], K2M58_07345 [livF], K2M58_08750 [livF], K2M58_10470 [livF], K2M58_11640 [livF]) + K2M58_01750 [livG] group (K2M58_01750 [livG], K2M58_03180 [livG], K2M58_06360 [livG], K2M58_07350 [livG], K2M58_08755 [livG], K2M58_10475 [livG], K2M58_11645 [livG]) + K2M58_01745 [livM] group (K2M58_01745 [livM], K2M58_03175 [livM], K2M58_06365 [livM], K2M58_07335 [livM], K2M58_08760 [livM], K2M58_10480 [livM], K2M58_11650 [livM]) + K2M58_01740 [livH] group (K2M58_01740 [livH], K2M58_03170 [livH], K2M58_06370 [livH], K2M58_07340 [livH], K2M58_08765 [livH], K2M58_10485 [livH], K2M58_11655 [livH]) + K2M58_01735 [livK] group (K2M58_01735 [livK], K2M58_03165 [livK], K2M58_06375 [livK], K2M58_07355 [livK], K2M58_08770 [livK], K2M58_10490 [livK], K2M58_11660 [livK]) (relation type not given).
Melibiose/Raffinose/Isomaltotriose is linked to the complex of ugpC/K2M58_02700 [msmX] + K2M58_11865 [msmG] + K2M58_11870 [msmF] + K2M58_11875 [msmE] (relation type not given).
Mannitol/D-Sorbitol is linked to ugpC/K2M58_02700 [msmX] (relation type not given).
D-Methionine is linked to the complex of K2M58_06080 [metN] + K2M58_06075 [metI] + K2M58_06070 [metQ] (relation type not given).
Sucrose/Maltose/alpha,alpha-Trehalose is linked to ugpC/K2M58_02700 [msmX] (relation type not given).
Oligopeptide is linked to the complex of K2M58_09635 [oppF] + K2M58_09640 [oppD] + K2M58_09650 [oppB] + K2M58_09655 [oppA] (relation type not given).
Dipeptide/Heme/5-Aminolevulinate is linked to K2M58_09510 [dppA] (relation type not given).
Dipeptide is linked to K2M58_09645 [dppC] (relation type not given).
Cellobiose is linked to ugpC/K2M58_02700 [msmX] (relation type not given).
alpha-1,5-L-Arabinobiose/alpha-1,5-L-Arabinotriose/alpha-1,5-L-Arabinotetraose is linked to ugpC/K2M58_02700 [msmX] (relation type not given).
Chitobiose is linked to ugpC/K2M58_02700 [msmX] (relation type not given).
Fe(III)dicitrate is linked to K2M58_05230 [fecE] (relation type not given).
D-Glucose/D-Mannose is linked to the complex of ugpC/K2M58_02700 [msmX] + K2M58_01470 [gtsC] + K2M58_01475 [gtsB] + K2M58_01480 [gtsA] (relation type not given).
Adenosine/Inosine/Uridine is linked to the complex of K2M58_04170 [bmpA] + K2M58_04185 [nupC] + K2M58_04175 [nupA] + K2M58_04180 [nupB] (relation type not given).
Zinc cation is linked to the complex of K2M58_08060 [znuC] + K2M58_08055 [znuB] + K2M58_08045 [znuA] (relation type not given).
AI-2/D-Ribose/D-Xylose is linked to the complex of K2M58_01445 [rbsA] + rbsC + rbsB (relation type not given).
Cobalt ion is linked to the complex of K2M58_08110 [cbiQ] + K2M58_08130 [cbiM] + K2M58_08105 [cbiO] (relation type not given).
Nickel is linked to the complex of K2M58_08110 [cbiQ] + K2M58_08130 [cbiM] + K2M58_08105 [cbiO] (relation type not given).
Biotin is linked to K2M58_05315 [bioY] (relation type not given).
Biotin is linked to the complex of K2M58_00785 [ecfT] + K2M58_00775 [ecfA1] + K2M58_05315 [bioY] + K2M58_00780 [ecfA2] (relation type not given).
sn-Glycerol 3-phosphate is linked to the complex of K2M58_03255 [ugpC] + K2M58_03250 [ugpE]/K2M58_11195 [ugpE]/K2M58_11820 [ugpE] + K2M58_03245 [ugpA]/K2M58_11190 [ugpA]/K2M58_11815 [ugpA] + K2M58_03240 [ugpB]/K2M58_11185 [ugpB]/K2M58_11825 [ugpB] (relation type not given).

[Genes]
K2M58_09090: sulfate ABC transporter substrate-binding protein [K23163]
K2M58_09095: sulfate ABC transporter substrate-binding protein [K23163]
cysT (K2M58_09085): sulfate ABC transporter permease subunit CysT [K02046]
cysW (K2M58_09080): sulfate ABC transporter permease subunit CysW [K02047]
K2M58_09075: ABC transporter ATP-binding protein [K02045; EC 7.3.2.3]
K2M58_08290: substrate-binding domain-containing protein [K05772]
K2M58_08285: ABC transporter permease [K05773]
K2M58_08280: ATP-binding cassette domain-containing protein [K06857; EC 7.3.2.6]
K2M58_11715: ABC transporter substrate-binding protein [K15553]
K2M58_11710: ABC transporter permease [K15554]
K2M58_11705: ABC transporter ATP-binding protein [K15555; EC 7.6.2.14]
modA (K2M58_03660): molybdate ABC transporter substrate-binding protein [K02020]
modB (K2M58_03665): molybdate ABC transporter permease subunit [K02018]
K2M58_07950: ATP-binding cassette domain-containing protein [K02017; EC 7.3.2.5]
K2M58_03710: ABC transporter substrate-binding protein [K02012]
K2M58_11790: Fe(3+) ABC transporter substrate-binding protein [K02012]
K2M58_03715: iron ABC transporter permease [K02011]
K2M58_11800: iron ABC transporter permease [K02011]
K2M58_11805: ATP-binding cassette domain-containing protein [K02010; EC 7.2.2.7]
K2M58_01015: ABC transporter substrate-binding protein [K11069]
K2M58_01010: ABC transporter permease [K11070]
K2M58_01005: ABC transporter permease [K11071]
K2M58_01000: ABC transporter ATP-binding protein [K11072; EC 7.6.2.11]
K2M58_03720: ABC transporter ATP-binding protein [K11072; EC 7.6.2.11]
K2M58_02700: ABC transporter ATP-binding protein [K10112; EC 7.5.2.-]
ugpC (K2M58_09460): sn-glycerol-3-phosphate ABC transporter ATP-binding protein UgpC [K10112; EC 7.5.2.-]
K2M58_11875: extracellular solute-binding protein [K10117]
K2M58_11870: sugar ABC transporter permease [K10118]
K2M58_11865: carbohydrate ABC transporter permease [K10119]
K2M58_04170: BMP family ABC transporter substrate-binding protein [K07335]
K2M58_04180: ABC transporter permease [K23535]
K2M58_04185: ABC transporter permease [K23536]
K2M58_04175: ABC transporter ATP-binding protein [K23537]
K2M58_01480: ABC transporter substrate-binding protein [K17315]
K2M58_01475: sugar ABC transporter permease [K17316]
K2M58_01470: carbohydrate ABC transporter permease [K17317]
rbsB (K2M58_01455): ribose ABC transporter substrate-binding protein RbsB [K10439]
rbsC (K2M58_01450): ribose ABC transporter permease [K10440]
K2M58_01445: sugar ABC transporter ATP-binding protein [K10441; EC 7.5.2.7]
rbsD (K2M58_01440): D-ribose pyranase [K06726; EC 5.4.99.62]
K2M58_03240: ABC transporter substrate-binding protein [K05813]
K2M58_11185: ABC transporter substrate-binding protein [K05813]
K2M58_11825: ABC transporter substrate-binding protein [K05813]
K2M58_03245: sugar ABC transporter permease [K05814]
K2M58_11190: sugar ABC transporter permease [K05814]
K2M58_11815: sugar ABC transporter permease [K05814]
K2M58_03250: carbohydrate ABC transporter permease [K05815]
K2M58_11195: carbohydrate ABC transporter permease [K05815]
K2M58_11820: carbohydrate ABC transporter permease [K05815]
K2M58_03255: ABC transporter ATP-binding protein [K05816; EC 7.6.2.10]
K2M58_00065: phosphate ABC transporter substrate-binding protein PstS family protein [K02040]
K2M58_10195: phosphate ABC transporter substrate-binding protein [K02040]
pstC (K2M58_10190): phosphate ABC transporter permease subunit PstC [K02037]
pstA (K2M58_10185): phosphate ABC transporter permease PstA [K02038]
pstB (K2M58_10175): phosphate ABC transporter ATP-binding protein PstB [K02036; EC 7.3.2.1]
pstB (K2M58_10180): phosphate ABC transporter ATP-binding protein PstB [K02036; EC 7.3.2.1]
phnD (K2M58_01615): phosphate/phosphite/phosphonate ABC transporter substrate-binding protein [K02044]
K2M58_11285: phosphate/phosphite/phosphonate ABC transporter substrate-binding protein [K02044]
phnE (K2M58_11295): phosphonate ABC transporter, permease protein PhnE [K02042]
phnE (K2M58_11305): phosphonate ABC transporter, permease protein PhnE [K02042]
phnC (K2M58_11290): phosphonate ABC transporter ATP-binding protein [K02041; EC 7.3.2.2]
K2M58_09310: amino acid ABC transporter permease [K10037]
K2M58_09305: amino acid ABC transporter ATP-binding protein [K10038; EC 7.4.2.1]
K2M58_09875: ABC transporter substrate-binding protein [K10039]
K2M58_09880: amino acid ABC transporter permease [K10040]
K2M58_09885: amino acid ABC transporter permease [K10040]
K2M58_09870: amino acid ABC transporter ATP-binding protein [K10041; EC 7.4.2.1]
K2M58_01735: branched-chain amino acid ABC transporter substrate-binding protein [K01999]
K2M58_03165: ABC transporter substrate-binding protein [K01999]
K2M58_06375: ABC transporter substrate-binding protein [K01999]
K2M58_07355: substrate-binding domain-containing protein [K01999]
K2M58_08770: ABC transporter substrate-binding protein [K01999]
K2M58_10490: ABC transporter substrate-binding protein [K01999]
K2M58_11660: ABC transporter substrate-binding protein [K01999]
K2M58_01740: branched-chain amino acid ABC transporter permease [K01997]
K2M58_03170: branched-chain amino acid ABC transporter permease [K01997]
K2M58_06370: branched-chain amino acid ABC transporter permease [K01997]
K2M58_07340: branched-chain amino acid ABC transporter permease [K01997]
K2M58_08765: branched-chain amino acid ABC transporter permease [K01997]
K2M58_10485: branched-chain amino acid ABC transporter permease [K01997]
K2M58_11655: branched-chain amino acid ABC transporter permease [K01997]
K2M58_01745: branched-chain amino acid ABC transporter permease [K01998]
K2M58_03175: branched-chain amino acid ABC transporter permease [K01998]
K2M58_06365: branched-chain amino acid ABC transporter permease [K01998]
K2M58_07335: branched-chain amino acid ABC transporter permease [K01998]
K2M58_08760: branched-chain amino acid ABC transporter permease [K01998]
K2M58_10480: branched-chain amino acid ABC transporter permease [K01998]
K2M58_11650: branched-chain amino acid ABC transporter permease [K01998]
K2M58_01750: ABC transporter ATP-binding protein [K01995]
K2M58_03180: ABC transporter ATP-binding protein [K01995]
K2M58_06360: ABC transporter ATP-binding protein [K01995]
K2M58_07350: ABC transporter ATP-binding protein [K01995]
K2M58_08755: ABC transporter ATP-binding protein [K01995]
K2M58_10475: ABC transporter ATP-binding protein [K01995]
K2M58_11645: ABC transporter ATP-binding protein [K01995]
K2M58_01755: ABC transporter ATP-binding protein [K01996]
K2M58_03185: ABC transporter ATP-binding protein [K01996]
K2M58_06355: ABC transporter ATP-binding protein [K01996]
K2M58_07345: ABC transporter ATP-binding protein [K01996]
K2M58_08750: ABC transporter ATP-binding protein [K01996]
K2M58_10470: ABC transporter ATP-binding protein [K01996]
K2M58_11640: ABC transporter ATP-binding protein [K01996]
K2M58_06070: MetQ/NlpA family ABC transporter substrate-binding protein [K02073]
K2M58_06075: ABC transporter permease [K02072]
K2M58_06080: ATP-binding cassette domain-containing protein [K02071]
K2M58_09655: peptide ABC transporter substrate-binding protein [K15580]
K2M58_09650: ABC transporter permease [K15581]
K2M58_09640: ABC transporter ATP-binding protein [K15583]
K2M58_09635: ATP-binding cassette domain-containing protein [K10823]
K2M58_09510: ABC transporter substrate-binding protein [K12368]
K2M58_09645: ABC transporter permease [K16201]
K2M58_05230: ATP-binding cassette domain-containing protein [K23184; EC 7.2.2.18]
K2M58_08045: zinc ABC transporter substrate-binding protein [K09815]
K2M58_08055: metal ABC transporter permease [K09816]
K2M58_08060: metal ABC transporter ATP-binding protein [K09817; EC 7.2.2.20]
K2M58_08130: energy-coupling factor ABC transporter permease [K02007]
K2M58_08110: energy-coupling factor transporter transmembrane protein EcfT [K02008]
K2M58_08105: energy-coupling factor ABC transporter ATP-binding protein [K02006]
K2M58_05315: biotin transporter BioY [K03523]
K2M58_00785: energy-coupling factor transporter transmembrane protein EcfT [K16785]
K2M58_00775: ATP-binding cassette domain-containing protein [K16786; EC 7.-.-.-]
K2M58_00780: ATP-binding cassette domain-containing protein [K16787; EC 7.-.-.-]
K2M58_00315: ATP-binding cassette domain-containing protein [K09810; EC 7.6.2.-]
ftsX (K2M58_11120): permease-like cell division protein FtsX [K09811]
ftsE (K2M58_11125): cell division ATP-binding protein FtsE [K09812]
K2M58_10430: ABC transporter ATP-binding protein [K16921]
K2M58_03545: ABC transporter ATP-binding protein/permease [K18889]
K2M58_09335: ATP-binding cassette domain-containing protein [K18889]
K2M58_03540: ABC transporter ATP-binding protein/permease [K18890]
K2M58_09330: ABC transporter ATP-binding protein/permease [K18890]
